A KEGG organism pathway
Organism: Ferrimonas lipolytica (Prokaryotes > Bacteria > other Gammaproteobacteria > Ferrimonas)
The steps and any description are KEGG's general ones. This genome's genes are matched to them by orthology.

## Interactions and regulation (reference wiring, genes placed by orthology)
Key: -> activation, -| inhibition, => induced expression, =| repressed expression, --- binding, -+- dissociation, ..> indirect effect, -/- lost interaction, ... state change.
HER31_10880 [cheA] -> cheY; HER31_10875 [cheB]; HER31_10410 [cheV] (phosphorylation)
HER31_10875 [cheB] -> HER31_03365 [mcp] group (HER31_03365 [mcp], HER31_07310 [mcp], HER31_07315 [mcp], HER31_07405 [mcp], HER31_07670 [mcp], HER31_13530 [mcp], HER31_14325 [mcp]); HER31_14245 [aer] (demethylation, inhibition)
HER31_14245 [aer] -> the complex of HER31_10855 [cheW]/HER31_10860 [cheW] + HER31_10880 [cheA]
HER31_03365 [mcp] group -> the complex of HER31_10855 [cheW]/HER31_10860 [cheW] + HER31_10880 [cheA]
cheY ..> the complex of fliN/HER31_07830 [fliN]/HER31_07950 [fliN] + fliM + fliG
the complex of fliN/HER31_07830 [fliN]/HER31_07950 [fliN] + fliM + fliG ..> the complex of pomA/motA + HER31_00925 [motB]/HER31_07840 [motB]
HER31_10405 [cheR] -> HER31_03365 [mcp] group; HER31_14245 [aer] (methylation, inhibition)
HER31_10885 [cheZ] -| cheY (dephosphorylation)
fliN/HER31_07830 [fliN]/HER31_07950 [fliN] -| cheY (dephosphorylation)
D-Ribose -> rbsB

## Genes
HER31_03365: methyl-accepting chemotaxis protein [K03406]
HER31_07310: methyl-accepting chemotaxis protein [K03406]
HER31_07315: methyl-accepting chemotaxis protein [K03406]
HER31_07405: methyl-accepting chemotaxis protein [K03406]
HER31_07670: methyl-accepting chemotaxis protein [K03406]
HER31_13530: methyl-accepting chemotaxis protein [K03406]
HER31_14325: methyl-accepting chemotaxis protein [K03406]
HER31_14245: methyl-accepting chemotaxis protein [K03776]
rbsB (HER31_09655): ribose ABC transporter substrate-binding protein RbsB [K10439]
HER31_10880: chemotaxis protein CheA [K03407; EC 2.7.13.3]
HER31_10855: chemotaxis protein CheW [K03408]
HER31_10860: chemotaxis protein CheW [K03408]
cheY (HER31_10890): chemotaxis protein CheY [K03413]
HER31_10885: protein phosphatase CheZ [K03414]
HER31_10875: chemotaxis response regulator protein-glutamate methylesterase [K03412; EC 3.1.1.61, 3.5.1.44]
HER31_10410: chemotaxis protein CheV [K03415]
HER31_10405: protein-glutamate O-methyltransferase CheR [K00575; EC 2.1.1.80]
fliG (HER31_07910): flagellar motor switch protein FliG [K02410]
fliG (HER31_10975): flagellar motor switch protein FliG [K02410]
fliM (HER31_10945): flagellar motor switch protein FliM [K02416]
HER31_07830: flagellar motor switch protein FliN [K02417]
HER31_07950: FliM/FliN family flagellar motor switch protein [K02417]
fliN (HER31_10940): flagellar motor switch protein FliN [K02417]
pomA (HER31_00920): flagellar motor protein PomA [K02556]
motA (HER31_07845): flagellar motor stator protein MotA [K02556]
HER31_00925: flagellar motor protein MotB [K02557]
HER31_07840: OmpA family protein [K02557]

The pathway described above: Bacterial chemotaxis - Ferrimonas lipolytica
KEGG pathway fes02030
Class: Cellular Processes > Cell motility
